A KEGG organism pathway
Organism: Calonectris borealis (Cory's shearwater) (Eukaryotes > Animals > Birds > other Neoaves)
Projected from a reference pathway through KEGG orthologs, so not all of it need apply to this organism.
Only part of this genome's gene assignments is listed here.

## Reactions
* beta-Carotene => Retinal. beta-Carotene + Oxygen <=> 2 Retinal (R00032, EC 1.13.11.63). Catalysed by beta-carotene 15,15'-dioxygenase: BCO1 (142087340).
* Retinal => Retinoate. Retinal + NAD+ + H2O <=> Retinoate + NADH + H+ (R02123, EC 1.2.1.36). Catalysed by retinal dehydrogenase: ALDH1A1 (142075947), ALDH1A3 (142086614), ALDH1A2 (142086763).
* Retinoate => all-trans-Retinoyl-beta-glucuronide. Retinoate + UDP-glucuronate <=> all-trans-Retinoyl-beta-glucuronide + UDP (R02902, EC 2.4.1.17). Catalysed by glucuronosyltransferase: 142082107, 142083810, 142083863, 142083866.
* Retinoate => all-trans-18-Hydroxyretinoic acid. Retinoate + [Reduced NADPH---hemoprotein reductase] + Oxygen <=> all-trans-18-Hydroxyretinoic acid + [Oxidized NADPH---hemoprotein reductase] + H2O (R08390, EC 1.14.14.1, 1.14.14.-). Catalysed by cytochrome P450 family 2 subfamily C: 142091170; cytochrome P450 family 3 subfamily A: 142089184, 142089185; cytochrome P450 family 26 subfamily A: CYP26A1 (142084610); cytochrome P450 family 26 subfamily B: CYP26B1 (142082379); cytochrome P450 family 26 subfamily C: CYP26C1 (142084538).
* Retinoate => all-trans-5,6-Epoxyretinoic acid. Retinoate + NADPH + H+ + Oxygen <=> all-trans-5,6-Epoxyretinoic acid + NADP+ + H2O (R08391, EC 1.14.14.1). Catalysed by cytochrome P450 family 3 subfamily A: 142089184, 142089185.
* Retinoate => all-trans-4-Hydroxyretinoic acid. Retinoate + [Reduced NADPH---hemoprotein reductase] + Oxygen <=> all-trans-4-Hydroxyretinoic acid + [Oxidized NADPH---hemoprotein reductase] + H2O (R08392, EC 1.14.14.1, 1.14.14.-). Catalysed by cytochrome P450 family 2 subfamily C: 142091170; cytochrome P450 family 3 subfamily A: 142089184, 142089185; cytochrome P450 family 26 subfamily A: CYP26A1; cytochrome P450 family 26 subfamily B: CYP26B1; cytochrome P450 family 26 subfamily C: CYP26C1.
* Retinal => Retinoate. Retinal + Oxygen + H2O <=> Retinoate + Hydrogen peroxide (R02125, EC 1.2.3.1). Catalysed by aldehyde oxidase: AOX1 (142083707).
* 11-cis-Retinal <=> 11-cis-Retinol. 11-cis-Retinol + NAD+ <=> 11-cis-Retinal + NADH + H+ (R03048, EC 1.1.1.315, 1.1.1.-). Catalysed by 11-cis-retinol dehydrogenase / 3alpha-hydroxysteroid dehydrogenase: RDH5 (142073680); retinol dehydrogenase 10: RDH10 (142078704).
* 11-cis-Retinol => 11-cis-Retinyl palmitate. Palmitoylphosphatidylcholine + 11-cis-Retinol <=> 11-cis-Retinyl palmitate + 2-Acyl-sn-glycero-3-phosphocholine (R08389, EC 2.3.1.135). Catalysed by phosphatidylcholine-retinol O-acyltransferase: LRAT (142082464).
* 11-cis-Retinal <=> 11-cis-Retinol. 11-cis-Retinol + NADP+ <=> 11-cis-Retinal + NADPH + H+ (R08380, EC 1.1.1.-). Catalysed by retinol dehydrogenase 10: RDH10.
* 9-cis-Retinol <=> 9-cis-Retinal. 9-cis-Retinol + NAD+ <=> 9-cis-Retinal + NADH + H+ (R08382, EC 1.1.1.315). Catalysed by 11-cis-retinol dehydrogenase / 3alpha-hydroxysteroid dehydrogenase: RDH5.
* 9-cis-Retinal => 9-cis-Retinoic acid. 9-cis-Retinal + Oxygen + H2O <=> 9-cis-Retinoic acid + Hydrogen peroxide (R08384, EC 1.2.3.1). Catalysed by aldehyde oxidase: AOX1.
* 9-cis-Retinal => 9-cis-Retinoic acid. 9-cis-Retinal + NAD+ + H2O <=> 9-cis-Retinoic acid + NADH + H+ (R08385, EC 1.2.1.36). Catalysed by retinal dehydrogenase: ALDH1A1, ALDH1A3, ALDH1A2.
* 9-cis-Retinol <=> 9-cis-Retinal. 9-cis-Retinol + NADP+ <=> 9-cis-Retinal + NADPH + H+ (R08383, EC 1.1.1.-). Catalysed by dehydrogenase/reductase SDR family member 4: 142074574; retinol dehydrogenase 12: RDH12 (142082976).
* Retinol <=> Retinal. Retinol + NAD+ <=> Retinal + NADH + H+ (R02124, EC 1.1.1.1, 1.1.1.105). Catalysed by S-(hydroxymethyl)glutathione dehydrogenase / alcohol dehydrogenase: 142082042; alcohol dehydrogenase 1/7: 142082037, 142082039; all-trans-retinol dehydrogenase (NAD+): SDR16C5 (142078189), 142078761; dehydrogenase/reductase SDR family member 7C: DHRS7C (142091165).
* Retinyl ester => Retinol. Retinyl palmitate + H2O <=> Retinol + Hexadecanoic acid (R02368, EC 3.1.1.-). Catalysed by patatin-like phospholipase domain-containing protein 4: PNPLA4 (142073566).
* Retinol => all-trans-13,14-Dihydroretinol. all-trans-13,14-Dihydroretinol + Acceptor <=> Retinol + Reduced acceptor (R07163, EC 1.3.99.23). Catalysed by all-trans-retinol 13,14-reductase: 142091876, RETSAT (142093539).
* Retinol <=> Retinal. Retinol + NADP+ <=> Retinal + NADPH + H+ (R08379, EC 1.1.1.300, 1.1.1.-). Catalysed by short-chain dehydrogenase/reductase 3: DHRS3 (142092460); dehydrogenase/reductase SDR family member 4: 142074574; retinol dehydrogenase 10: RDH10; retinol dehydrogenase 12: RDH12.
* Retinol => Retinyl ester. Phosphatidylcholine + Retinol <=> 2-Acyl-sn-glycero-3-phosphocholine + Retinyl ester (R08387, EC 2.3.1.135). Catalysed by phosphatidylcholine-retinol O-acyltransferase: LRAT.
* Retinyl ester => 11-cis-Retinol. Retinyl ester + H2O <=> 11-cis-Retinol + Fatty acid (R08388, EC 3.1.1.64). Catalysed by retinoid isomerohydrolase / lutein isomerase: RPE65 (142084684).
* Retinol => all-trans-3,4-Didehydroretinol. Retinol + 2 Reduced adrenal ferredoxin + 2 H+ + Oxygen <=> all-trans-3,4-Didehydroretinol + 2 Oxidized adrenal ferredoxin + 2 H2O (R11952, EC 1.14.19.53). Catalysed by all-trans-retinol 3,4-desaturase: CYP27C1 (142083476).

The pathway described above: Retinol metabolism - Calonectris borealis (Cory's shearwater)
KEGG pathway cbor00830
Class: Metabolism > Metabolism of cofactors and vitamins
